Lipids in Roseovarius pacificus DSM 29589
Subsystem of EMBL GEMs Roseovarius pacificus DSM 29589, a genome-scale metabolic model of Roseovarius pacificus DSM 29589. It holds 6 reactions and 4 genes.
The model file names no subsystems; reactions are grouped by the subsystem or pathway that their identifiers have in BiGG, VMH, KEGG or MetaCyc, so a group may be only a fragment of its pathway.

reaction | equation | compartment | EC | gene rule | PMID
ACACT5r_1: Acetyl CoA C acyltransferase  decanoyl CoA | Acetyl-CoA + Decanoyl CoA <=> 3-Oxododecanoyl-CoA + Coenzyme A | cytosol | 2.3.1.16 | - | -
ACACT6r_1: Acetyl CoA C acyltransferase  dodecanoyl CoA | Acetyl-CoA + Dodecanoyl CoA n C120CoA <=> 3-Oxotetradecanoyl-CoA + Coenzyme A | cytosol | - | - | -
ACOAD20: Acyl CoA dehydrogenase  2 methylbutnoyl CoA | O2 + 2 2-Methylbutanoyl-CoA => 2 H2O + 2 Trans-2-Methylbut-2-enoyl-CoA | cytosol | 1.3.99.2 | WP_073037025.1 | -
ACOAD4_1: Acyl CoA dehydrogenase  decanoyl CoA | Nicotinamide adenine dinucleotide + Decanoyl CoA <=> Trans-Dec-2-enoyl-CoA + H+ + Nicotinamide adenine dinucleotide - reduced | cytosol | 1.1.1, 1.3.99.3 | WP_073035851.1 or WP_073037025.1 | -
ACOAD5_1: Acyl CoA dehydrogenase  dodecanoyl CoA | Nicotinamide adenine dinucleotide + Dodecanoyl CoA n C120CoA <=> H+ + Nicotinamide adenine dinucleotide - reduced + Trans Dodec 2 enoyl CoA | cytosol | - | WP_073035851.1 or WP_073037025.1 | -
KAS2: B-ketoacyl synthetase (n-C14:0) | Acetyl-CoA + 17 H+ + 6 Malonyl-CoA + 12 Nicotinamide adenine dinucleotide phosphate - reduced => 6 CO2 + 7 Coenzyme A + 5 H2O + 12 Nicotinamide adenine dinucleotide phosphate + Tetradecanoate (n-C14:0) | cytosol | 2.3.1.41 | WP_073031498.1 and WP_073031834.1 | -

Genes: WP_073037025.1, WP_073035851.1, WP_073031498.1, WP_073031834.1